Organism: Glonium stellatum. Proteins placed by automatic annotation (unreviewed entries).

Sub-pathway: CDP-diacylglycerol from sn-glycerol 3-phosphate
Step 3 of 3: phosphatidate cytidylyltransferase (EC 2.7.7.41). Genes: AOQ84DRAFT_326308 (A0A8E2JN41)
  a 1,2-diacyl-sn-glycero-3-phosphate + CTP + H(+) = a CDP-1,2-diacyl-sn-glycerol + diphosphate [RHEA:16229]

Not placed at a step:
Other members. Genes: AOQ84DRAFT_225014 (A0A8E2JQF9)

Pathway: CDP-diacylglycerol biosynthesis (phospholipid metabolism) in Glonium stellatum.
